One subsystem of Chlorella Ohadii GEM (fayazsoleymani/c_ohadii_GEM), a genome-scale metabolic model of Chlorella ohadii: 3 reactions and 2 genes.
The model file names no subsystems; reactions are grouped by the subsystem or pathway that their identifiers have in BiGG, VMH, KEGG or MetaCyc, so a group may be only a fragment of its pathway.

reaction | equation | compartment | EC | gene rule | PMID
L-valine:2-oxoglutarate aminotransferase;branched chain amino acid transaminase;valine transaminase | 2-oxoglutarate + L-valine -> L-glutamate + 2-KETO-ISOVALERATE | cytoplasm | - | KAI7843526.1 | - Closed in the default model.
L-valine:2-oxoglutarate aminotransferase;branched chain amino acid transaminase;valine transaminase_mitochondrion | L-glutamate + 3-methyl-2-oxobutanoate -> L-valine + 2-oxoglutarate | mitochondrion | 2.6.1.42 | KAI7843526.1 or KAI7837354.1 | -
L-valine:2-oxoglutarate aminotransferase;branched chain amino acid transaminase;valine transaminase_mitochondrion | L-valine + 2-oxoglutarate -> L-glutamate + 3-methyl-2-oxobutanoate | mitochondrion | - | KAI7837354.1 | - Closed in the default model.

Genes: KAI7843526.1, KAI7837354.1

Subsystem: L-valine degradation II